KDO(2)-lipid A biosynthesis in Ferrimonas marina

Class: Glycolipid biosynthesis. Proteins placed by automatic annotation (unreviewed entries).

Sub-pathway: KDO(2)-lipid A from CMP-3-deoxy-D-manno-octulosonate and lipid IV(A)
Step 3 of 4: Kdo2-lipid IVA acyltransferase (EC 2.3.1.241). Genes: lpxL (SAMN02745129_3137, A0A1M5X0N4)
  an alpha-Kdo-(2->4)-alpha-Kdo-(2->6)-lipid IVA + a fatty acyl-[ACP] = an alpha-Kdo-(2->4)-alpha-Kdo-(2->6)-(acyl)-lipid IVA + holo-[ACP] [RHEA:69396]
Step 4 of 4: acyl-Kdo2-lipid IVA acyltransferase (EC 2.3.1.243). Genes: lpxM (SAMN02745129_1407, A0A1M5QYV9)
  an alpha-Kdo-(2->4)-alpha-Kdo-(2->6)-(acyl)-lipid IVA + a fatty acyl-[ACP] = an alpha-Kdo-(2->4)-alpha-Kdo-(2->6)-lipid A + holo-[ACP] [RHEA:69400]

Not placed at a step:
Other members. Genes: acpP (SAMN02745129_1514, A0A1M5R7B5)
